A KEGG organism pathway
Organism: Antechinus flavipes (yellow-footed antechinus) (Eukaryotes > Animals > Mammals > other Metatheria)
The steps and any description are KEGG's general ones. This genome's genes are matched to them by orthology.

## Reaction sequence 1
(1) Acetyl-[acyl-carrier protein] + Malonyl-[acyl-carrier protein] => Acetoacetyl-[acp]. Acetyl-[acyl-carrier protein] + Malonyl-[acyl-carrier protein] <=> Acetoacetyl-[acp] + CO2 + Acyl-carrier protein (R04355, EC 2.3.1.179, 2.3.1.85). Catalysed by fatty acid synthase, animal type: FASN (127560599); 3-oxoacyl-[acyl-carrier-protein] synthase II: OXSM (127564624).
(2) Acetoacetyl-[acp] <=> (3R)-3-Hydroxybutanoyl-[acyl-carrier protein]. (3R)-3-Hydroxybutanoyl-[acyl-carrier protein] + NADP+ <=> Acetoacetyl-[acp] + NADPH + H+ (R04533, EC 2.3.1.85, 1.1.1.-). Catalysed by fatty acid synthase, animal type: FASN; carbonyl reductase 4 / 3-oxoacyl-[acyl-carrier protein] reductase beta subunit: CBR4 (127539803).
(3) (3R)-3-Hydroxybutanoyl-[acyl-carrier protein] <=> But-2-enoyl-[acyl-carrier protein]. (3R)-3-Hydroxybutanoyl-[acyl-carrier protein] <=> But-2-enoyl-[acyl-carrier protein] + H2O (R04428, EC 2.3.1.85, 4.2.1.-). Catalysed by fatty acid synthase, animal type: FASN; 3-hydroxyacyl-thioester dehydratase, animal type: HTD2 (127550625).
(4) But-2-enoyl-[acyl-carrier protein] <=> Butyryl-[acp]. Butyryl-[acp] + NADP+ <=> But-2-enoyl-[acyl-carrier protein] + NADPH + H+ (R04430, EC 2.3.1.85, 1.3.1.-). Catalysed by fatty acid synthase, animal type: FASN; mitochondrial enoyl-[acyl-carrier protein] reductase / trans-2-enoyl-CoA reductase: MECR (127555587).
(5) Butyryl-[acp] + Malonyl-[acyl-carrier protein] => 3-Oxohexanoyl-[acp]. Butyryl-[acp] + Malonyl-[acyl-carrier protein] <=> 3-Oxohexanoyl-[acp] + CO2 + Acyl-carrier protein (R04952, EC 2.3.1.179, 2.3.1.85). Catalysed by fatty acid synthase, animal type: FASN; 3-oxoacyl-[acyl-carrier-protein] synthase II: OXSM.
(6) 3-Oxohexanoyl-[acp] <=> (3R)-3-Hydroxyhexanoyl-[acyl-carrier protein]. (3R)-3-Hydroxyhexanoyl-[acyl-carrier protein] + NADP+ <=> 3-Oxohexanoyl-[acp] + NADPH + H+ (R04953, EC 2.3.1.85, 1.1.1.-). Catalysed by fatty acid synthase, animal type: FASN; carbonyl reductase 4 / 3-oxoacyl-[acyl-carrier protein] reductase beta subunit: CBR4.
(7) (3R)-3-Hydroxyhexanoyl-[acyl-carrier protein] <=> trans-Hex-2-enoyl-[acp]. (3R)-3-Hydroxyhexanoyl-[acyl-carrier protein] <=> trans-Hex-2-enoyl-[acp] + H2O (R04954, EC 2.3.1.85, 4.2.1.-). Catalysed by fatty acid synthase, animal type: FASN; 3-hydroxyacyl-thioester dehydratase, animal type: HTD2.
(8) trans-Hex-2-enoyl-[acp] <=> Hexanoyl-[acp]. Hexanoyl-[acp] + NADP+ <=> trans-Hex-2-enoyl-[acp] + NADPH + H+ (R04956, EC 2.3.1.85, 1.3.1.-). Catalysed by fatty acid synthase, animal type: FASN; mitochondrial enoyl-[acyl-carrier protein] reductase / trans-2-enoyl-CoA reductase: MECR.
(9) Hexanoyl-[acp] + Malonyl-[acyl-carrier protein] => 3-Oxooctanoyl-[acp]. Hexanoyl-[acp] + Malonyl-[acyl-carrier protein] <=> 3-Oxooctanoyl-[acp] + CO2 + Acyl-carrier protein (R04957, EC 2.3.1.179, 2.3.1.85). Catalysed by fatty acid synthase, animal type: FASN; 3-oxoacyl-[acyl-carrier-protein] synthase II: OXSM.
(10) 3-Oxooctanoyl-[acp] <=> (3R)-3-Hydroxyoctanoyl-[acyl-carrier protein]. (3R)-3-Hydroxyoctanoyl-[acyl-carrier protein] + NADP+ <=> 3-Oxooctanoyl-[acp] + NADPH + H+ (R04536, EC 2.3.1.85, 1.1.1.-). Catalysed by fatty acid synthase, animal type: FASN; carbonyl reductase 4 / 3-oxoacyl-[acyl-carrier protein] reductase beta subunit: CBR4.
(11) (3R)-3-Hydroxyoctanoyl-[acyl-carrier protein] <=> trans-Oct-2-enoyl-[acp]. (3R)-3-Hydroxyoctanoyl-[acyl-carrier protein] <=> trans-Oct-2-enoyl-[acp] + H2O (R04537, EC 2.3.1.85, 4.2.1.-). Catalysed by fatty acid synthase, animal type: FASN; 3-hydroxyacyl-thioester dehydratase, animal type: HTD2.
(12) trans-Oct-2-enoyl-[acp] <=> Octanoyl-[acp]. Octanoyl-[acp] + NADP+ <=> trans-Oct-2-enoyl-[acp] + NADPH + H+ (R04959, EC 2.3.1.85, 1.3.1.-). Catalysed by fatty acid synthase, animal type: FASN; mitochondrial enoyl-[acyl-carrier protein] reductase / trans-2-enoyl-CoA reductase: MECR.
(13) Octanoyl-[acp] + Malonyl-[acyl-carrier protein] => 3-Oxodecanoyl-[acp]. Octanoyl-[acp] + Malonyl-[acyl-carrier protein] <=> 3-Oxodecanoyl-[acp] + CO2 + Acyl-carrier protein (R04960, EC 2.3.1.179, 2.3.1.85). Catalysed by fatty acid synthase, animal type: FASN; 3-oxoacyl-[acyl-carrier-protein] synthase II: OXSM.
(14) 3-Oxodecanoyl-[acp] <=> (3R)-3-Hydroxydecanoyl-[acyl-carrier protein]. (3R)-3-Hydroxydecanoyl-[acyl-carrier protein] + NADP+ <=> 3-Oxodecanoyl-[acp] + NADPH (R04534, EC 2.3.1.85, 1.1.1.-). Catalysed by fatty acid synthase, animal type: FASN; carbonyl reductase 4 / 3-oxoacyl-[acyl-carrier protein] reductase beta subunit: CBR4.
(15) (3R)-3-Hydroxydecanoyl-[acyl-carrier protein] <=> trans-Dec-2-enoyl-[acp]. (3R)-3-Hydroxydecanoyl-[acyl-carrier protein] <=> trans-Dec-2-enoyl-[acp] + H2O (R04535, EC 2.3.1.85, 4.2.1.-). Catalysed by fatty acid synthase, animal type: FASN; 3-hydroxyacyl-thioester dehydratase, animal type: HTD2.
(16) trans-Dec-2-enoyl-[acp] <=> Decanoyl-[acp]. Decanoyl-[acp] + NADP+ <=> trans-Dec-2-enoyl-[acp] + NADPH + H+ (R04962, EC 2.3.1.85, 1.3.1.-). Catalysed by fatty acid synthase, animal type: FASN; mitochondrial enoyl-[acyl-carrier protein] reductase / trans-2-enoyl-CoA reductase: MECR.
(17) Decanoyl-[acp] + Malonyl-[acyl-carrier protein] => 3-Oxododecanoyl-[acp]. Decanoyl-[acp] + Malonyl-[acyl-carrier protein] <=> 3-Oxododecanoyl-[acp] + CO2 + Acyl-carrier protein (R04963, EC 2.3.1.179, 2.3.1.85). Catalysed by fatty acid synthase, animal type: FASN; 3-oxoacyl-[acyl-carrier-protein] synthase II: OXSM.
(18) 3-Oxododecanoyl-[acp] <=> (3R)-3-Hydroxydodecanoyl-[acyl-carrier protein]. (3R)-3-Hydroxydodecanoyl-[acyl-carrier protein] + NADP+ <=> 3-Oxododecanoyl-[acp] + NADPH + H+ (R04964, EC 2.3.1.85, 1.1.1.-). Catalysed by fatty acid synthase, animal type: FASN; carbonyl reductase 4 / 3-oxoacyl-[acyl-carrier protein] reductase beta subunit: CBR4.
(19) (3R)-3-Hydroxydodecanoyl-[acyl-carrier protein] <=> trans-Dodec-2-enoyl-[acp]. (3R)-3-Hydroxydodecanoyl-[acyl-carrier protein] <=> trans-Dodec-2-enoyl-[acp] + H2O (R04965, EC 2.3.1.85, 4.2.1.-). Catalysed by fatty acid synthase, animal type: FASN; 3-hydroxyacyl-thioester dehydratase, animal type: HTD2.
(20) trans-Dodec-2-enoyl-[acp] <=> Dodecanoyl-[acyl-carrier protein]. Dodecanoyl-[acyl-carrier protein] + NADP+ <=> trans-Dodec-2-enoyl-[acp] + NADPH + H+ (R04725, EC 2.3.1.85, 1.3.1.-). Catalysed by fatty acid synthase, animal type: FASN; mitochondrial enoyl-[acyl-carrier protein] reductase / trans-2-enoyl-CoA reductase: MECR.
(21) Dodecanoyl-[acyl-carrier protein] + Malonyl-[acyl-carrier protein] => 3-Oxotetradecanoyl-[acp]. Dodecanoyl-[acyl-carrier protein] + Malonyl-[acyl-carrier protein] <=> 3-Oxotetradecanoyl-[acp] + CO2 + Acyl-carrier protein (R04726, EC 2.3.1.179, 2.3.1.85). Catalysed by fatty acid synthase, animal type: FASN; 3-oxoacyl-[acyl-carrier-protein] synthase II: OXSM.
(22) 3-Oxotetradecanoyl-[acp] <=> (3R)-3-Hydroxytetradecanoyl-[acyl-carrier protein]. (3R)-3-Hydroxytetradecanoyl-[acyl-carrier protein] + NADP+ <=> 3-Oxotetradecanoyl-[acp] + NADPH + H+ (R04566, EC 2.3.1.85, 1.1.1.-). Catalysed by fatty acid synthase, animal type: FASN; carbonyl reductase 4 / 3-oxoacyl-[acyl-carrier protein] reductase beta subunit: CBR4.
(23) (3R)-3-Hydroxytetradecanoyl-[acyl-carrier protein] <=> trans-Tetradec-2-enoyl-[acp]. (3R)-3-Hydroxytetradecanoyl-[acyl-carrier protein] <=> trans-Tetradec-2-enoyl-[acp] + H2O (R04568, EC 2.3.1.85, 4.2.1.-). Catalysed by fatty acid synthase, animal type: FASN; 3-hydroxyacyl-thioester dehydratase, animal type: HTD2.
(24) trans-Tetradec-2-enoyl-[acp] <=> Tetradecanoyl-[acp]. Tetradecanoyl-[acp] + NADP+ <=> trans-Tetradec-2-enoyl-[acp] + NADPH + H+ (R04967, EC 2.3.1.85, 1.3.1.-). Catalysed by fatty acid synthase, animal type: FASN; mitochondrial enoyl-[acyl-carrier protein] reductase / trans-2-enoyl-CoA reductase: MECR.
(25) Tetradecanoyl-[acp] + Malonyl-[acyl-carrier protein] => 3-Oxohexadecanoyl-[acp]. Tetradecanoyl-[acp] + Malonyl-[acyl-carrier protein] <=> 3-Oxohexadecanoyl-[acp] + CO2 + Acyl-carrier protein (R04968, EC 2.3.1.179, 2.3.1.85). Catalysed by fatty acid synthase, animal type: FASN; 3-oxoacyl-[acyl-carrier-protein] synthase II: OXSM.
(26) 3-Oxohexadecanoyl-[acp] <=> (3R)-3-Hydroxypalmitoyl-[acyl-carrier protein]. (3R)-3-Hydroxypalmitoyl-[acyl-carrier protein] + NADP+ <=> 3-Oxohexadecanoyl-[acp] + NADPH + H+ (R04543, EC 2.3.1.85, 1.1.1.-). Catalysed by fatty acid synthase, animal type: FASN; carbonyl reductase 4 / 3-oxoacyl-[acyl-carrier protein] reductase beta subunit: CBR4.
(27) (3R)-3-Hydroxypalmitoyl-[acyl-carrier protein] <=> trans-Hexadec-2-enoyl-[acp]. (3R)-3-Hydroxypalmitoyl-[acyl-carrier protein] <=> trans-Hexadec-2-enoyl-[acp] + H2O (R04544, EC 2.3.1.85, 4.2.1.-). Catalysed by fatty acid synthase, animal type: FASN; 3-hydroxyacyl-thioester dehydratase, animal type: HTD2.
(28) trans-Hexadec-2-enoyl-[acp] <=> Hexadecanoyl-[acp]. Hexadecanoyl-[acp] + NADP+ <=> trans-Hexadec-2-enoyl-[acp] + NADPH + H+ (R04970, EC 2.3.1.85, 1.3.1.-). Catalysed by fatty acid synthase, animal type: FASN; mitochondrial enoyl-[acyl-carrier protein] reductase / trans-2-enoyl-CoA reductase: MECR.

## Reaction sequence 2
(1) Acetyl-CoA <=> Malonyl-CoA. ATP + Acetyl-CoA + HCO3- <=> ADP + Orthophosphate + Malonyl-CoA (R00742, EC 6.4.1.2). Catalysed by acetyl-CoA carboxylase / biotin carboxylase 2: ACACB (127545590); acetyl-CoA carboxylase / biotin carboxylase 1: ACACA (127559918).
(2) Malonyl-CoA => Malonyl-[acyl-carrier protein]. Malonyl-CoA + Acyl-carrier protein <=> CoA + Malonyl-[acyl-carrier protein] (R01626, EC 2.3.1.39, 2.3.1.85). Catalysed by [acyl-carrier-protein] S-malonyltransferase: MCAT (127538470); fatty acid synthase, animal type: FASN.
(3) From the substrate of step 1: Acetyl-CoA => Acetyl-[acyl-carrier protein]. Acetyl-CoA + Acyl-carrier protein <=> CoA + Acetyl-[acyl-carrier protein] (R01624, EC 2.3.1.85). Catalysed by fatty acid synthase, animal type: FASN.
(4) Acetyl-[acyl-carrier protein] + Malonyl-[acyl-carrier protein] => Acetoacetyl-[acp]. Reaction R04355 (FASN, OXSM), as in step 1 of reaction sequence 1.

## Further reactions
- Hexadecanoic acid => Palmitoyl-CoA. ATP + Hexadecanoic acid + CoA <=> AMP + Palmitoyl-CoA + Diphosphate (R01280, EC 6.2.1.3). Catalysed by long-chain-fatty-acid---CoA ligase: ACSL1 (127541130), ACSL4 (127542541), 127546274, ACSL6 (127549837), ACSL5 (127551584), ACSL3 (127553051); long-chain-fatty-acid---CoA ligase: 127544884, ACSBG2 (127544886), ACSBG1 (127552044).
- Acyl-[acyl-carrier protein] + Malonyl-[acyl-carrier protein] => 3-Oxoacyl-[acyl-carrier protein]. Acyl-[acyl-carrier protein] + Malonyl-[acyl-carrier protein] <=> 3-Oxoacyl-[acyl-carrier protein] + CO2 + Acyl-carrier protein (R02768, EC 2.3.1.179). Catalysed by 3-oxoacyl-[acyl-carrier-protein] synthase II: OXSM.
- 3-Oxoacyl-[acyl-carrier protein] <=> (3R)-3-Hydroxyacyl-[acyl-carrier protein]. (3R)-3-Hydroxyacyl-[acyl-carrier protein] + NADP+ <=> 3-Oxoacyl-[acyl-carrier protein] + NADPH + H+ (R02767, EC 1.1.1.-). Catalysed by carbonyl reductase 4 / 3-oxoacyl-[acyl-carrier protein] reductase beta subunit: CBR4.
- (3R)-3-Hydroxyacyl-[acyl-carrier protein] <=> trans-2,3-Dehydroacyl-[acyl-carrier protein]. (3R)-3-Hydroxyacyl-[acyl-carrier protein] <=> trans-2,3-Dehydroacyl-[acyl-carrier protein] + H2O (R10208, EC 4.2.1.-). Catalysed by 3-hydroxyacyl-thioester dehydratase, animal type: HTD2.
- trans-2,3-Dehydroacyl-[acyl-carrier protein] <=> Acyl-[acyl-carrier protein]. Acyl-[acyl-carrier protein] + NADP+ <=> trans-2,3-Dehydroacyl-[acyl-carrier protein] + NADPH + H+ (R01404, EC 1.3.1.-). Catalysed by fatty acid synthase, animal type: FASN; mitochondrial enoyl-[acyl-carrier protein] reductase / trans-2-enoyl-CoA reductase: MECR.
- Hexadecanoyl-[acp] + Malonyl-[acyl-carrier protein] => 3-Oxostearoyl-[acp]. Hexadecanoyl-[acp] + Malonyl-[acyl-carrier protein] <=> 3-Oxostearoyl-[acp] + Acyl-carrier protein + CO2 (R07762, EC 2.3.1.179). Catalysed by 3-oxoacyl-[acyl-carrier-protein] synthase II: OXSM.
- Octanoyl-[acp] => Octanoic acid. Octanoyl-[acp] + H2O <=> Acyl-carrier protein + Octanoic acid (R08157, EC 3.1.2.21). Catalysed by medium-chain acyl-[acyl-carrier-protein] hydrolase: OLAH (127564857).
- Decanoyl-[acp] => Decanoic acid. Decanoyl-[acp] + H2O <=> Acyl-carrier protein + Decanoic acid (R08158, EC 3.1.2.21). Catalysed by medium-chain acyl-[acyl-carrier-protein] hydrolase: OLAH.
- Dodecanoyl-[acyl-carrier protein] => Dodecanoic acid. Dodecanoyl-[acyl-carrier protein] + H2O <=> Acyl-carrier protein + Dodecanoic acid (R04014, EC 3.1.2.21). Catalysed by medium-chain acyl-[acyl-carrier-protein] hydrolase: OLAH.
- Tetradecanoyl-[acp] => Tetradecanoic acid. Tetradecanoyl-[acp] + H2O <=> Acyl-carrier protein + Tetradecanoic acid (R08159, EC 3.1.2.14). Catalysed by fatty acid synthase, animal type: FASN.
- Hexadecanoyl-[acp] => Hexadecanoic acid. Hexadecanoyl-[acp] + H2O <=> Acyl-carrier protein + Hexadecanoic acid (R01706, EC 2.3.1.85). Catalysed by fatty acid synthase, animal type: FASN.
- Malonyl-CoA + Acetyl-CoA => Long-chain fatty acid. Acetyl-CoA + n Malonyl-CoA + 2n NADPH + 2n H+ <=> Long-chain fatty acid + n CO2 + 2n NADP+ + (n+1) CoA + n H2O (R05188, EC 2.3.1.85). Catalysed by fatty acid synthase, animal type: FASN.
- Long-chain fatty acid => Long-chain acyl-CoA. ATP + Long-chain fatty acid + CoA <=> AMP + Diphosphate + Long-chain acyl-CoA (R00390, EC 6.2.1.3). Catalysed by long-chain-fatty-acid---CoA ligase: ACSL1, ACSL4, 127546274, ACSL6, ACSL5, ACSL3; long-chain-fatty-acid---CoA ligase: 127544884, ACSBG2, ACSBG1.
- Malonate => Malonyl-CoA. ATP + Malonate + CoA <=> AMP + Diphosphate + Malonyl-CoA (R12300, EC 6.2.1.76, 6.2.1.-). Catalysed by malonyl-CoA/methylmalonyl-CoA synthetase: ACSF3 (127547781).
- Long-chain acyl-[acyl-carrier protein] => Long-chain fatty acid. Long-chain acyl-[acyl-carrier protein] + H2O <=> Acyl-carrier protein + Long-chain fatty acid (R12329, EC 3.1.2.21). Catalysed by medium-chain acyl-[acyl-carrier-protein] hydrolase: OLAH.

## Other genes on the map
- HSD17B8 (127561130): 17beta-estradiol 17-dehydrogenase / 3alpha(17beta)-hydroxysteroid dehydrogenase (NAD+) / 3-oxoacyl-[acyl-carrier protein] reductase alpha subunit [K13370; EC 1.1.1.62, 1.1.1.239]

## Compounds on the reference map, across all species
Acetyl-CoA; Malonyl-CoA; Palmitoyl-CoA; Acyl-[acyl-carrier protein]; Acyl-carrier protein; Hexadecanoic acid; Malonate; Long-chain fatty acid; 3-Oxoacyl-[acyl-carrier protein]; trans-2,3-Dehydroacyl-[acyl-carrier protein]; (9Z)-Octadecenoic acid; Oleoyl-[acyl-carrier protein]; Malonyl-[acyl-carrier protein]; (3R)-3-Hydroxyacyl-[acyl-carrier protein]; Octadecanoic acid; Decanoic acid; Dodecanoic acid; Long-chain acyl-CoA; Acetyl-[acyl-carrier protein]; Octadecanoyl-[acyl-carrier protein]; cis-Dec-3-enoyl-[acp]; But-2-enoyl-[acyl-carrier protein]; (3R)-3-Hydroxybutanoyl-[acyl-carrier protein]; (3R)-3-Hydroxydecanoyl-[acyl-carrier protein]; (3R)-3-Hydroxyoctanoyl-[acyl-carrier protein]; (3R)-3-Hydroxypalmitoyl-[acyl-carrier protein]; (3R)-3-Hydroxytetradecanoyl-[acyl-carrier protein]; Dodecanoyl-[acyl-carrier protein]; Acetoacetyl-[acp]; Butyryl-[acp]; 3-Oxohexanoyl-[acp]; (3R)-3-Hydroxyhexanoyl-[acyl-carrier protein]; trans-Hex-2-enoyl-[acp]; Hexanoyl-[acp]; 3-Oxooctanoyl-[acp]; trans-Oct-2-enoyl-[acp]; Octanoyl-[acp]; 3-Oxodecanoyl-[acp]; trans-Dec-2-enoyl-[acp]; Decanoyl-[acp]; 3-Oxododecanoyl-[acp]; (3R)-3-Hydroxydodecanoyl-[acyl-carrier protein]; trans-Dodec-2-enoyl-[acp]; 3-Oxotetradecanoyl-[acp]; trans-Tetradec-2-enoyl-[acp]; Tetradecanoyl-[acp]; 3-Oxohexadecanoyl-[acp]; trans-Hexadec-2-enoyl-[acp]; Hexadecanoyl-[acp]; Octanoic acid; Tetradecanoic acid; (9Z)-Hexadecenoic acid; 3-Oxostearoyl-[acp]; (3R)-3-Hydroxyoctadecanoyl-[acyl-carrier protein]; (2E)-Octadecenoyl-[acp]; Hexadecenoyl-[acyl-carrier protein]; Long-chain acyl-[acyl-carrier protein]; n-7 Unsaturated acyl-[acyl-carrier protein]

This pathway is Fatty acid biosynthesis - Antechinus flavipes (yellow-footed antechinus).
KEGG pathway afz00061
Class: Metabolism > Lipid metabolism

## Modules complete in this genome
- beta-Oxidation, acyl-CoA synthesis (M00086)
- Fatty acid biosynthesis, initiation (M00082)
- Fatty acid biosynthesis, elongation (M00083)
- Fatty acid biosynthesis in mitochondria, animals (M00873)

## Related pathways
- Citrate cycle (TCA cycle); Fatty acid elongation; Fatty acid degradation; beta-Alanine metabolism; Glycerolipid metabolism; Glycerophospholipid metabolism; Pyruvate metabolism; Lipoic acid metabolism
